# Tryptophan metabolism - Nocardioides anomalus
KEGG pathway nano00380
Organism: Nocardioides anomalus (Prokaryotes > Bacteria > Actinomycetota > Nocardioides)
The steps and any description are KEGG's general ones. This genome's genes are matched to them by orthology.
Only part of this genome's gene assignments is listed here.
Class: Metabolism > Amino acid metabolism

[Reactions]
L-Tryptophan => L-Formylkynurenine. L-Tryptophan + Oxygen <=> L-Formylkynurenine (R00678, EC 1.13.11.11). Catalysed by tryptophan 2,3-dioxygenase: G5V58_16795.
3-Hydroxy-L-kynurenine => 3-Hydroxyanthranilate. 3-Hydroxy-L-kynurenine + H2O <=> 3-Hydroxyanthranilate + L-Alanine (R02668, EC 3.7.1.3). Catalysed by kynureninase: G5V58_05250.
3-Hydroxyanthranilate => Cinnavalininate. 2 3-Hydroxyanthranilate + 4 Oxygen <=> Cinnavalininate + 2 Superoxide + 2 Hydrogen peroxide + 2 H+ (R02670, EC 1.11.1.21, 1.11.1.6). Catalysed by catalase: G5V58_03590, G5V58_11770; catalase-peroxidase: katG (G5V58_10750).
Indole-3-acetaldehyde => Indole-3-acetate. Indole-3-acetaldehyde + NAD+ + H2O <=> Indole-3-acetate + NADH + H+ (R02678, EC 1.2.1.3). Catalysed by aldehyde dehydrogenase (NAD+): G5V58_02705, G5V58_09245, G5V58_16190.
(Indol-3-yl)acetamide => Indole-3-acetate. (Indol-3-yl)acetamide + H2O <=> Indole-3-acetate + Ammonia (R03096, EC 3.5.1.4). Catalysed by amidase: G5V58_00075, G5V58_05440, G5V58_11535, G5V58_15365, G5V58_23995.
L-Formylkynurenine => Formylanthranilate. L-Formylkynurenine + H2O <=> Formylanthranilate + L-Alanine (R03936, EC 3.7.1.3). Catalysed by kynureninase: G5V58_05250.
L-Kynurenine => Anthranilate. L-Kynurenine + H2O <=> Anthranilate + L-Alanine (R00987, EC 3.7.1.3). Catalysed by kynureninase: G5V58_05250.
3-Hydroxykynurenamine => 4,8-Dihydroxyquinoline. 3-Hydroxykynurenamine + Oxygen <=> 4,8-Dihydroxyquinoline + Ammonia + Hydrogen peroxide (R04907, EC 1.4.3.4). Catalysed by monoamine oxidase: G5V58_18670.
2-Oxoadipate => Glutaryl-CoA. 2-Oxoadipate + CoA + NAD+ <=> Glutaryl-CoA + CO2 + NADH + H+ (R01933, EC 1.2.1.-). Catalysed by dihydrolipoyl dehydrogenase: lpdA (G5V58_13290), lpdA (G5V58_16115).
Crotonoyl-CoA => (S)-3-Hydroxybutanoyl-CoA. (S)-3-Hydroxybutanoyl-CoA <=> Crotonoyl-CoA + H2O (R03026, EC 4.2.1.17). Catalysed by enoyl-CoA hydratase: G5V58_14230, G5V58_15160.
Acetoacetyl-CoA => Acetyl-CoA. 2 Acetyl-CoA <=> CoA + Acetoacetyl-CoA (R00238, EC 2.3.1.16, 2.3.1.9). Catalysed by acetyl-CoA C-acetyltransferase: G5V58_04555, G5V58_09175, G5V58_09840, G5V58_09910, G5V58_09980, G5V58_14335, G5V58_19080, G5V58_22090.
5-Hydroxykynurenamine => 4,6-Dihydroxyquinoline. 5-Hydroxykynurenamine + H2O + Oxygen <=> 4,6-Dihydroxyquinoline + Ammonia + Hydrogen peroxide + H2O (R04908, EC 1.4.3.4). Catalysed by monoamine oxidase: G5V58_18670.
Serotonin => 5-Hydroxyindoleacetaldehyde. Serotonin + H2O + Oxygen <=> 5-Hydroxyindoleacetaldehyde + Ammonia + Hydrogen peroxide (R02908, EC 1.4.3.4). Catalysed by monoamine oxidase: G5V58_18670.
5-Hydroxyindoleacetaldehyde => 5-Hydroxyindoleacetate. 5-Hydroxyindoleacetaldehyde + NAD+ + H2O <=> 5-Hydroxyindoleacetate + H+ + NADH (R04903, EC 1.2.1.3). Catalysed by aldehyde dehydrogenase (NAD+): G5V58_02705, G5V58_09245, G5V58_16190.
Tryptamine => Indole-3-acetaldehyde. Tryptamine + H2O + Oxygen <=> Indole-3-acetaldehyde + Ammonia + Hydrogen peroxide (R02173, EC 1.4.3.4). Catalysed by monoamine oxidase: G5V58_18670.
